Protein glycosylation in Amycolatopsis eburnea

Class: Protein modification. Proteins placed by automatic annotation (unreviewed entries).

Other members. Genes: EIY87_25940 (A0A3R9DFF7)
